Organism: Teichococcus deserti. Proteins placed by automatic annotation (unreviewed entries).

Sub-pathway: L-histidine from 5-phospho-alpha-D-ribose 1-diphosphate
Step 1 of 9: ATP phosphoribosyltransferase (EC 2.4.2.17). Genes: hisG (BKE38_25090, A0A1V2GVU2)
  1-(5-phospho-beta-D-ribosyl)-ATP + diphosphate = 5-phospho-alpha-D-ribose 1-diphosphate + ATP [RHEA:18473]
Step 2 of 9: phosphoribosyl-ATP diphosphatase (EC 3.6.1.31). Genes: hisE (BKE38_05205, A0A1V2H6C3)
  1-(5-phospho-beta-D-ribosyl)-ATP + H2O = 1-(5-phospho-beta-D-ribosyl)-5'-AMP + diphosphate + H(+) [RHEA:22828]
Step 3 of 9: phosphoribosyl-AMP cyclohydrolase (EC 3.5.4.19); phosphoribosyl-ATP diphosphatase (EC 3.6.1.31). Genes: hisI (BKE38_00970, A0A1V2H8B2)
  1-(5-phospho-beta-D-ribosyl)-5'-AMP + H2O = 1-(5-phospho-beta-D-ribosyl)-5-[(5-phospho-beta-D-ribosylamino)methylideneamino]imidazole-4-carboxamide [RHEA:20049]
  1-(5-phospho-beta-D-ribosyl)-ATP + H2O = 1-(5-phospho-beta-D-ribosyl)-5'-AMP + diphosphate + H(+) [RHEA:22828]
Step 4 of 9: 1-(5-phosphoribosyl)-5-[(5-phosphoribosylamino)methylideneamino]imidazole-4-carboxamide isomerase (EC 5.3.1.16). Genes: hisA (BKE38_20965, A0A1V2GXF1)
  1-(5-phospho-beta-D-ribosyl)-5-[(5-phospho-beta-D-ribosylamino)methylideneamino]imidazole-4-carboxamide = 5-[(5-phospho-1-deoxy-D-ribulos-1-ylimino)methylamino]-1-(5-phospho-beta-D-ribosyl)imidazole-4-carboxamide [RHEA:15469]
Step 5 of 9: imidazole glycerol-phosphate synthase (EC 4.3.2.10). Genes: hisF (BKE38_05210, A0A1V2H5R8)
  5-[(5-phospho-1-deoxy-D-ribulos-1-ylimino)methylamino]-1-(5-phospho-beta-D-ribosyl)imidazole-4-carboxamide + L-glutamine = D-erythro-1-(imidazol-4-yl)glycerol 3-phosphate + 5-amino-1-(5-phospho-beta-D-ribosyl)imidazole-4-carboxamide + L-glutamate + H(+) [RHEA:24793]
Step 5 of 9: imidazole glycerol-phosphate synthase (EC 4.3.2.10); glutaminase (EC 3.5.1.2). Genes: hisH (BKE38_13010, A0A1V2H2Z9)
  5-[(5-phospho-1-deoxy-D-ribulos-1-ylimino)methylamino]-1-(5-phospho-beta-D-ribosyl)imidazole-4-carboxamide + L-glutamine = D-erythro-1-(imidazol-4-yl)glycerol 3-phosphate + 5-amino-1-(5-phospho-beta-D-ribosyl)imidazole-4-carboxamide + L-glutamate + H(+) [RHEA:24793]
  L-glutamine + H2O = L-glutamate + NH4(+) [RHEA:15889]
Step 6 of 9: imidazoleglycerol-phosphate dehydratase (EC 4.2.1.19). Genes: hisB (BKE38_13020, A0A1V2H1L3)
  D-erythro-1-(imidazol-4-yl)glycerol 3-phosphate = 3-(imidazol-4-yl)-2-oxopropyl phosphate + H2O [RHEA:11040]
Step 7 of 9: histidinol-phosphate transaminase (EC 2.6.1.9). Genes: hisC (BKE38_08030, A0A1V2H6V3)
  L-histidinol phosphate + 2-oxoglutarate = 3-(imidazol-4-yl)-2-oxopropyl phosphate + L-glutamate [RHEA:23744]
Step 8 of 9: histidinol-phosphatase (EC 3.1.3.15). Genes: BKE38_16055 (A0A1V2H047)
  L-histidinol phosphate + H2O = L-histidinol + phosphate [RHEA:14465]
Step 9 of 9: histidinol dehydrogenase (EC 1.1.1.23). Genes: hisD (BKE38_25095, A0A1V2GW10)
  L-histidinol + 2 NAD(+) + H2O = L-histidine + 2 NADH + 3 H(+) [RHEA:20641]

Not placed at a step:
Other members. Genes: hisZ (BKE38_09260, A0A1V2H3P9)

Pathway: L-histidine biosynthesis (amino-acid biosynthesis) in Teichococcus deserti.
